# RNA processing > organelle machinery > RNA modification > tRNA maturation > MnmA pathway

Organism: Solanum lycopersicum
Source: MapMan bin assignment (MapMan store resource 539)

RNA processing > organelle machinery > RNA modification > tRNA maturation > MnmA pathway > tRNA thiouridylase (1):
LOC101266453

Identifier: 16.6.2.1.1
Parent bin: RNA processing > organelle machinery > RNA modification > tRNA maturation
Child terms with annotated genes: RNA processing > organelle machinery > RNA modification > tRNA maturation > MnmA pathway > tRNA thiouridylase (1)
